# Cell cycle organisation > cell cycle control > cyclin-dependent regulation > cyclin-dependent protein kinase complex > catalytic component CDKD

Organism: Schrenkiella parvula
Source: MapMan bin assignment (PLAZA 5.0)

Genes assigned to this bin (3):
- Sp5g28870
- Sp5g21710
- Sp1g16070

Identifier: 13.1.1.2.4
Parent bin: Cell cycle organisation > cell cycle control > cyclin-dependent regulation > cyclin-dependent protein kinase complex
